L-lysine degradation via saccharopine pathway in Heyndrickxia camelliae

Class: Amino-acid degradation. Proteins placed by automatic annotation (unreviewed entries).

Sub-pathway: glutaryl-CoA from L-lysine
Step 6 of 6: dihydrolipoyllysine-residue succinyltransferase (EC 2.3.1.61). Genes: CWO92_23315 (A0A2N3LDA1)
  N(6)-[(R)-dihydrolipoyl]-L-lysyl-[protein] + succinyl-CoA = N(6)-[(R)-S(8)-succinyldihydrolipoyl]-L-lysyl-[protein] + CoA [RHEA:15213]
